Pathway: Phenylalanine, tyrosine and tryptophan biosynthesis - Actinosynnema mirum
KEGG pathway ami00400
Organism: Actinosynnema mirum (Prokaryotes > Bacteria > Actinomycetota > Actinosynnema)
Projected from a reference pathway through KEGG orthologs, so not all of it need apply to this organism.
Class: Metabolism > Amino acid metabolism

Tryptophan biosynthesis, chorismate => tryptophan (module M00023, partly present):
Step 1: Chorismate => Anthranilate. Chorismate + Ammonia <=> Anthranilate + Pyruvate + H2O (R00985, EC 4.1.3.27). Catalysed by anthranilate synthase component I: Amir_5704. Alternatively: Chorismate + L-Glutamine <=> Anthranilate + Pyruvate + L-Glutamate (R00986, EC 4.1.3.27). Catalysed by anthranilate synthase component I: Amir_5704.
Step 2: Anthranilate <=> N-(5-Phospho-D-ribosyl)anthranilate. N-(5-Phospho-D-ribosyl)anthranilate + Diphosphate <=> Anthranilate + 5-Phospho-alpha-D-ribose 1-diphosphate (R01073, EC 2.4.2.18). Catalysed by anthranilate phosphoribosyltransferase: Amir_1370.
Step 3: N-(5-Phospho-D-ribosyl)anthranilate <=> 1-(2-Carboxyphenylamino)-1-deoxy-D-ribulose 5-phosphate (R03509, EC 5.3.1.24). Catalysed by phosphoribosylanthranilate isomerase: Amir_2882; phosphoribosyl isomerase A: Amir_5712.
Step 4: 1-(2-Carboxyphenylamino)-1-deoxy-D-ribulose 5-phosphate <=> Indoleglycerol phosphate. 1-(2-Carboxyphenylamino)-1-deoxy-D-ribulose 5-phosphate <=> Indoleglycerol phosphate + CO2 + H2O (R03508, EC 4.1.1.48). Catalysed by indole-3-glycerol phosphate synthase: Amir_5702.
Step 5: Indoleglycerol phosphate <=> L-Tryptophan. L-Serine + Indoleglycerol phosphate <=> L-Tryptophan + D-Glyceraldehyde 3-phosphate + H2O (R02722, EC 4.2.1.20). Catalysed by tryptophan synthase alpha chain: Amir_5700; tryptophan synthase beta chain: Amir_5701.

Shikimate pathway, phosphoenolpyruvate + erythrose-4P => chorismate (module M00022, partly present):
Step 1: Phosphoenolpyruvate + D-Erythrose 4-phosphate => 2-Dehydro-3-deoxy-D-arabino-heptonate 7-phosphate. Phosphoenolpyruvate + D-Erythrose 4-phosphate + H2O <=> 2-Dehydro-3-deoxy-D-arabino-heptonate 7-phosphate + Orthophosphate (R01826, EC 2.5.1.54). Catalysed by 3-deoxy-7-phosphoheptulonate synthase: Amir_1395.
Step 2: 2-Dehydro-3-deoxy-D-arabino-heptonate 7-phosphate => 3-Dehydroquinate. Reaction R03083. No gene is listed for this step.
Step 3: 3-Dehydroquinate <=> 3-Dehydroshikimate. 3-Dehydroquinate <=> 3-Dehydroshikimate + H2O (R03084, EC 4.2.1.10). Catalysed by 3-dehydroquinate dehydratase II: Amir_5252.
Step 4: 3-Dehydroshikimate <=> Shikimate. Reaction R02413. No gene is listed for this step.
Step 5: Shikimate => Shikimate 3-phosphate. ATP + Shikimate <=> ADP + Shikimate 3-phosphate (R02412, EC 2.7.1.71). Catalysed by shikimate kinase: Amir_5254.
Step 6: Shikimate 3-phosphate <=> 5-O-(1-Carboxyvinyl)-3-phosphoshikimate. Phosphoenolpyruvate + Shikimate 3-phosphate <=> Orthophosphate + 5-O-(1-Carboxyvinyl)-3-phosphoshikimate (R03460, EC 2.5.1.19). Catalysed by 3-phosphoshikimate 1-carboxyvinyltransferase: Amir_6296.
Step 7: 5-O-(1-Carboxyvinyl)-3-phosphoshikimate => Chorismate. 5-O-(1-Carboxyvinyl)-3-phosphoshikimate <=> Chorismate + Orthophosphate (R01714, EC 4.2.3.5). Catalysed by chorismate synthase: Amir_5255.

Phenylalanine biosynthesis, chorismate => phenylpyruvate => phenylalanine (module M00024, partly present):
Step 1: Chorismate <=> Prephenate (R01715, EC 5.4.99.5). Catalysed by chorismate mutase: Amir_6514.
Step 2: Prephenate => Phenylpyruvate. Prephenate <=> Phenylpyruvate + H2O + CO2 (R01373, EC 4.2.1.51). Catalysed by prephenate dehydratase: Amir_0100.
Step 3: Phenylpyruvate <=> L-Phenylalanine. L-Phenylalanine + 2-Oxoglutarate <=> Phenylpyruvate + L-Glutamate (R00694, EC 2.6.1.1, 2.6.1.9). Catalysed by aspartate aminotransferase: Amir_2691, Amir_6643; histidinol-phosphate aminotransferase: Amir_0146, Amir_0878, Amir_4386, Amir_5721.

Tyrosine biosynthesis, chorismate => HPP => tyrosine (module M00025, partly present):
Step 1: Chorismate <=> Prephenate. Reaction R01715 (Amir_6514), as in step 1 of module M00024.
Step 2: Prephenate <=> 3-(4-Hydroxyphenyl)pyruvate. Prephenate + NAD+ <=> 3-(4-Hydroxyphenyl)pyruvate + CO2 + NADH + H+ (R01728, EC 1.3.1.12). Catalysed by prephenate dehydrogenase: Amir_0168.
Step 3: 3-(4-Hydroxyphenyl)pyruvate <=> L-Tyrosine. L-Tyrosine + 2-Oxoglutarate <=> 3-(4-Hydroxyphenyl)pyruvate + L-Glutamate (R00734, EC 2.6.1.1, 2.6.1.9). Catalysed by aspartate aminotransferase: Amir_2691, Amir_6643; histidinol-phosphate aminotransferase: Amir_0146, Amir_0878, Amir_4386, Amir_5721.

Further reactions:
  L-Arogenate => L-Phenylalanine. L-Arogenate <=> L-Phenylalanine + H2O + CO2 (R00691, EC 4.2.1.51). Catalysed by prephenate dehydratase: Amir_0100.
  Indoleglycerol phosphate <=> Indole. Indoleglycerol phosphate <=> Indole + D-Glyceraldehyde 3-phosphate (R02340, EC 4.2.1.20). Catalysed by tryptophan synthase alpha chain: Amir_5700; tryptophan synthase beta chain: Amir_5701.
  Indole => L-Tryptophan. L-Serine + Indole <=> L-Tryptophan + H2O (R00674, EC 4.2.1.20). Catalysed by tryptophan synthase alpha chain: Amir_5700; tryptophan synthase beta chain: Amir_5701.
